Glycolysis in Planomonospora parontospora subsp. sphaerica

Class: Carbohydrate degradation. Proteins placed by automatic annotation (unreviewed entries).

Sub-pathway: D-glyceraldehyde 3-phosphate and glycerone phosphate from D-glucose
Step 2 of 4: glucose-6-phosphate isomerase (EC 5.3.1.9). Genes: pgi (PS9374_04214, A0A171DHQ7)
  alpha-D-glucose 6-phosphate = beta-D-fructose 6-phosphate [RHEA:11816]
Step 3 of 4: diphosphate--fructose-6-phosphate 1-phosphotransferase (EC 2.7.1.90). Genes: pfp (PS9374_00548, A0A171BCM0)
  beta-D-fructose 6-phosphate + diphosphate = beta-D-fructose 1,6-bisphosphate + phosphate + H(+) [RHEA:13613]
Step 4 of 4: fructose-bisphosphate aldolase (EC 4.1.2.13). Genes: PS9374_03577 (A0A171DBF2)
  beta-D-fructose 1,6-bisphosphate = D-glyceraldehyde 3-phosphate + dihydroxyacetone phosphate [RHEA:14729]

Sub-pathway: D-glyceraldehyde 3-phosphate from glycerone phosphate
Step 1 of 1: triose-phosphate isomerase (EC 5.3.1.1). Genes: tpiA (PS9374_04127, A0A171DH71)
  D-glyceraldehyde 3-phosphate = dihydroxyacetone phosphate [RHEA:18585]

Sub-pathway: pyruvate from D-glyceraldehyde 3-phosphate
Step 2 of 5: phosphoglycerate kinase (EC 2.7.2.3). Genes: pgk (PS9374_04126, A0A171DH65)
  (2R)-3-phosphoglycerate + ATP = (2R)-3-phospho-glyceroyl phosphate + ADP [RHEA:14801]
Step 3 of 5: phosphoglycerate mutase (2,3-diphosphoglycerate-dependent) (EC 5.4.2.11); phosphoglycerate mutase (2,3-diphosphoglycerate-independent) (EC 5.4.2.12). Genes: gpmA (PS9374_01955, A0A161LKA2)
  (2R)-2-phosphoglycerate = (2R)-3-phosphoglycerate [RHEA:15901]
Step 4 of 5: phosphopyruvate hydratase (EC 4.2.1.11). Genes: eno (PS9374_05249, A0A161MDD5)
  (2R)-2-phosphoglycerate = phosphoenolpyruvate + H2O [RHEA:10164]
Step 5 of 5: pyruvate kinase (EC 2.7.1.40). Genes: PS9374_00382 (A0A171B7R1)
  pyruvate + ATP = phosphoenolpyruvate + ADP + H(+) [RHEA:18157]
